Cell Cycle, Mitotic

Organism: Drosophila melanogaster
Source: Reactome R-DME-69278; GO: mitotic cell cycle (GO:0000278)

Inferred computationally, by protein orthology, from the curated human pathway; names of forms and residue numbers follow that pathway's proteins.

Parent pathway: Cell Cycle
Child pathways:
- S Phase
- M Phase
- Mitotic G1 phase and G1/S transition
- Mitotic G2-G2/M phases
- Regulation of mitotic cell cycle

Genes (sub-pathways included) (244): APC10, APC4, APC7, Abl, Akt, Aladin, Ankle2, Bub1, Bub3, BubR1, CG18787, CG3793, CG4733, CG5068, CG6191, CG8142, CG8188, CG9356, CHMP2B, Caf1-55, Cap-D2, Cap-G, Cdc14, Cdc16, Cdc23, Cdc27, Cdc45, Cdc6, Cdk1, Cdk2, Cdk4, Cdk7, Chrac-14, CkIIalpha, CkIIbeta, Cks30A, Cnep1r2, Cul1, CycA, CycB, CycD, CycE, CycH, DCX-EMAP, DNAlig1, Dd, Dna2, Dp, E2f1, E2f2, Elys, Fbxl7, Fen1, Fs(2)Ket, GCC185, GM130, Gnf1, Gp210, Grasp65, HDAC1, Ist1, LBR, Lam, LamC, Lis-1, Lpin, Mat1, Mau2, Mbs, Mcm10, Mcm2, Mcm3, Mcm5, Mcm6, Mcm7, Mgtor, Myt1, Ndc1, Nek2, Nipped-B, Nup107, Nup133, Nup153, Nup154, Nup160, Nup188, Nup205, Nup214, Nup35, Nup358, Nup37, Nup43, Nup44A, Nup50, Nup54, Nup58, Nup62, Nup75, Nup93-2, Nup98-96, Orc1, Orc2, Orc3, Orc4, Orc5, Orc6, PCNA, Pkc53E, PolA1, PolA2, PolD1, PolD2, PolE1, PolE2, PolE4, Pp1alpha-96A, Pp2A-29B, Prim1, Prim2, Prosalpha1, Prosalpha2, Prosalpha3, Prosalpha4, Prosalpha4T1, Prosalpha4T2, Prosalpha5, Prosalpha6, Prosalpha7, Prosbeta1, Prosbeta2, Prosbeta3, Prosbeta4, Prosbeta5, Prosbeta7, Psf1, Psf2, Psf3, RPA2, RPA3, Rab1, Rab2, Rab8, RabX6, Rae1, Ran, RanGAP, Rbf, Rbf2, Rca1, Rcc1, RfC3, RfC38, RfC4, Roc1a, RpL40, RpS27A, Rpn1, Rpn11, Rpn12, Rpn13, Rpn2, Rpn3, Rpn5, Rpn6, Rpn7, Rpn8, Rpn9, Rpt1, Rpt2, Rpt3, Rpt4, Rpt5, Rpt6, SA1, SA2, SMC1, SMC2, SMC3, Sec13, Sirt2, Skp2, SkpA, Sld5, Ubc2, Ubi-p5E, Ubi-p63E, Vps2, Vps20, Vps24, Vps4, Wee1, aurA, aurB, baf, ball, barr, bora, bsd, chif, dap, dpa, dup, eco, eff, emb, endos, flw, fzr, fzy, geminin, gwl, hop, ida, inaC, key, l(2)gd1, lin-52, lmgA, mad2, mbo, mip120, mip130, mip40, mnb, mr, mts, mud, nudC, pav, pds5, polo, rec, rl, shrb, shtd, spas, stg, sub, twe, tws, vih, vtd, wapl, yuri